AGORA2 Corynebacteriumruchotii ATCC 14266: Tyrosine metabolism
Organism: Corynebacteriumruchotii ATCC 14266
3 reactions and 3 genes.
Reactions are grouped by the subsystem they have in other AGORA2 strains.

- L-Arogenate + NAD+ <=> CO2 + NADH + L-tyrosine in the cytoplasm. Arogenate dehydrogenase (NAD+) (EC 1.3.1.43), encoded by HMPREF0299_RS00445.
- L-Arogenate + NADP+ <=> CO2 + NADPH + L-tyrosine in the cytoplasm. Arogenate dehydrogenase (NADP+) (EC 1.3.1.78), encoded by HMPREF0299_RS00445.
- 2-Oxoglutarate + L-tyrosine <=> 3-(4-hydroxyphenyl)pyruvate + L-glutamate in the cytoplasm. Tyrosine Transaminase (EC 2.6.1.1, 2.6.1.5, 2.6.1.57, 2.6.1.9), encoded by HMPREF0299_RS00395 and HMPREF0299_RS07345.

Genes: HMPREF0299_RS00445, HMPREF0299_RS00395, HMPREF0299_RS07345